Menaquinone biosynthesis in Roseovarius bejariae

Class: Quinol/quinone metabolism. Proteins placed by automatic annotation (unreviewed entries).

Sub-pathway: menaquinol from 1,4-dihydroxy-2-naphthoate
Step 2 of 2: demethylmenaquinone methyltransferase (EC 2.1.1.163); 2-methoxy-6-polyprenyl-1,4-benzoquinol methylase (EC 2.1.1.201). Genes: ubiE (FDP25_08335, A0A844CZJ5)
  a 2-demethylmenaquinol + S-adenosyl-L-methionine = a menaquinol + S-adenosyl-L-homocysteine + H(+) [RHEA:42640]
  a 2-methoxy-6-(all-trans-polyprenyl)benzene-1,4-diol + S-adenosyl-L-methionine = a 5-methoxy-2-methyl-3-(all-trans-polyprenyl)benzene-1,4-diol + S-adenosyl-L-homocysteine + H(+) [RHEA:28286]
